A KEGG organism pathway
Organism: Pseudomonas phytophila (Prokaryotes > Bacteria > other Gammaproteobacteria > Pseudomonas)
Projected from a reference pathway through KEGG orthologs, so not all of it need apply to this organism.

Genes
- fadD1 (K3169_23020): long-chain-fatty-acid--CoA ligase FadD1 [K01897; EC 6.2.1.3]
- fadD2 (K3169_23025): long-chain-fatty-acid--CoA ligase FadD2 [K01897; EC 6.2.1.3]
- nudC (K3169_13600): NAD(+) diphosphatase [K03426; EC 3.6.1.22]
- K3169_19860: NADP-dependent isocitrate dehydrogenase [K00031; EC 1.1.1.42]
- K3169_10060: hydroxymethylglutaryl-CoA lyase [K01640; EC 4.1.3.4]
- K3169_14585: hydroxymethylglutaryl-CoA lyase [K01640; EC 4.1.3.4]
- katE (K3169_00395): catalase HPII [K03781; EC 1.11.1.6]
- K3169_16590: catalase family peroxidase [K03781; EC 1.11.1.6]
- K3169_27070: catalase [K03781; EC 1.11.1.6]
- katB (K3169_29015): catalase KatB [K03781; EC 1.11.1.6]
- K3169_12510: superoxide dismutase family protein [K04565; EC 1.15.1.1]
- K3169_05350: superoxide dismutase [K04564; EC 1.15.1.1]
- K3169_05915: superoxide dismutase [Fe] [K04564; EC 1.15.1.1]

Name of this pathway: Peroxisome - Pseudomonas phytophila
KEGG pathway ppao04146
Class: Cellular Processes > Transport and catabolism

Peroxisomes are essential organelles that play a key role in redox signalling and lipid homeostasis. They contribute to many crucial metabolic processes such as fatty acid oxidation, biosynthesis of ether lipids and free radical detoxification. The biogenesis of peroxisomes starts with the early peroxins PEX3, PEX16 and PEX19 and proceeds via several steps. The import of membrane proteins into peroxisomes needs PEX19 for recognition, targeting and insertion via docking at PEX3. Matrix proteins in the cytosol are recognized by peroxisomal targeting signals (PTS) and transported to the docking complex at the peroxisomal membrane. Peroxisomes' deficiencies lead to severe and often fatal inherited peroxisomal disorders (PD). PDs are usually classified in two groups. The first group is disorders of peroxisome biogenesis which include Zellweger syndrome, and the second group is single peroxisomal enzyme deficiencies.
